DTTP biosynthesis in Candidatus Phaeomarinibacter ectocarpi

Class: Pyrimidine metabolism. Proteins placed by automatic annotation (unreviewed entries).

Member: thymidylate synthase (EC 2.1.1.45). Genes: thyA (BN1012_Phect438, X5MBZ3)
  dUMP + (6R)-5,10-methylene-5,6,7,8-tetrahydrofolate = 7,8-dihydrofolate + dTMP [RHEA:12104]
